Organism: Ornithinimicrobium humiphilum. Proteins placed by automatic annotation (unreviewed entries).

Sub-pathway: pyridoxal 5'-phosphate from pyridoxine 5'-phosphate
Step 1 of 1: pyridoxal 5'-phosphate synthase (EC 1.4.3.5). Genes: pdxH (FB476_0474, A0A543KKM4)
  pyridoxine 5'-phosphate + O2 = pyridoxal 5'-phosphate + H2O2 [RHEA:15149]
  pyridoxamine 5'-phosphate + O2 + H2O = pyridoxal 5'-phosphate + H2O2 + NH4(+) [RHEA:15817]

Pathway: pyridoxal 5'-phosphate salvage (cofactor metabolism) in Ornithinimicrobium humiphilum.
